A KEGG organism pathway
Organism: Williamsoniiplasma somnilux (Prokaryotes > Bacteria > Mycoplasmatota > Williamsoniiplasma)
Genes are placed on KEGG's reference pathway by orthology. The organism may not use every step.

## Reaction sequence 1 (genes listed for only part of it)
Step 1: UMP <=> UDP. ATP + UMP <=> ADP + UDP (R00158, EC 2.7.4.22). Catalysed by uridylate kinase: pyrH (ESOMN_v1c04790).
Step 2: UDP <=> UTP. Reaction R00156. No gene is listed for this step.
Step 3: UTP => CTP. ATP + UTP + Ammonia <=> ADP + Orthophosphate + CTP (R00571, EC 6.3.4.2). Catalysed by CTP synthase: pyrG (ESOMN_v1c00910). Alternatively: ATP + UTP + L-Glutamine + H2O <=> ADP + Orthophosphate + CTP + L-Glutamate (R00573, EC 6.3.4.2). Catalysed by CTP synthase: pyrG.
Step 4: CTP <=> CDP. Reaction R00570. No gene is listed for this step.

## Reaction sequence 2 (genes listed for only part of it)
Step 1: UDP => dUDP. dUDP + Thioredoxin disulfide + H2O <=> Thioredoxin + UDP (R02018, EC 1.17.4.1). Catalysed by ribonucleoside-diphosphate reductase alpha chain: nrdA (ESOMN_v1c00810), nrdE (ESOMN_v1c05020); ribonucleoside-diphosphate reductase beta chain: nrdF (ESOMN_v1c05040).
Step 2: dUDP <=> dUTP. Reaction R02331. No gene is listed for this step.
Step 3: dUTP => dUMP. Reaction R02100. No gene is listed for this step.
Step 4: dUMP => dTMP. dUMP + 5,10-Methylenetetrahydrofolate <=> Dihydrofolate + dTMP (R02101, EC 2.1.1.45). Catalysed by thymidylate synthase: thyA (ESOMN_v1c02960).
Step 5: dTMP => dTDP. ATP + dTMP <=> ADP + dTDP (R02094, EC 2.7.4.9). Catalysed by dTMP kinase: tmk (ESOMN_v1c07220).
Step 6: dTDP <=> dTTP. Reaction R02093. No gene is listed for this step.

## Further reactions
  Uracil => UMP. UMP + Diphosphate <=> Uracil + 5-Phospho-alpha-D-ribose 1-diphosphate (R00966, EC 2.4.2.9). Catalysed by uracil phosphoribosyltransferase: upp (ESOMN_v1c06710).
  Uridine => UMP. ATP + Uridine <=> ADP + UMP (R00964, EC 2.7.1.48). Catalysed by uridine kinase: udk (ESOMN_v1c03380).
  Uridine => UMP. UTP + Uridine <=> UDP + UMP (R00967). Catalysed by uridine kinase: udk.
  Uridine => UMP. GTP + Uridine <=> GDP + UMP (R00968, EC 2.7.1.48). Catalysed by uridine kinase: udk.
  Uridine => UMP. ITP + Uridine <=> IDP + UMP (R00970). Catalysed by uridine kinase: udk.
  Uridine <=> Uracil. Uridine + Orthophosphate <=> Uracil + alpha-D-Ribose 1-phosphate (R01876, EC 2.4.2.2). Catalysed by pyrimidine-nucleoside phosphorylase: deoA (ESOMN_v1c00240).
  Uridine => UMP. dGTP + Uridine <=> dGDP + UMP (R01880). Catalysed by uridine kinase: udk.
  Uridine => UMP. dTTP + Uridine <=> dTDP + UMP (R02097). Catalysed by uridine kinase: udk.
  Uridine => UMP. dCTP + Uridine <=> dCDP + UMP (R02327). Catalysed by uridine kinase: udk.
  Uridine => UMP. dUTP + Uridine <=> dUDP + UMP (R02332). Catalysed by uridine kinase: udk.
  dUMP => dUDP. ATP + dUMP <=> ADP + dUDP (R02098, EC 2.7.4.9). Catalysed by dTMP kinase: tmk.
  Deoxyuridine => dUMP. ATP + Deoxyuridine <=> ADP + dUMP (R02099, EC 2.7.1.21). Catalysed by thymidine kinase: tdk (ESOMN_v1c01000).
  Deoxyuridine <=> Uracil. Deoxyuridine + Orthophosphate <=> Uracil + 2-Deoxy-D-ribose 1-phosphate (R02484, EC 2.4.2.2). Catalysed by pyrimidine-nucleoside phosphorylase: deoA.
  Thymidine => dTMP. ATP + Thymidine <=> ADP + dTMP (R01567, EC 2.7.1.21). Catalysed by thymidine kinase: tdk.
  Thymidine <=> Thymine + 2-Deoxy-D-ribose 1-phosphate. Thymidine + Orthophosphate <=> Thymine + 2-Deoxy-D-ribose 1-phosphate (R01570, EC 2.4.2.2). Catalysed by pyrimidine-nucleoside phosphorylase: deoA.
  Cytosine <=> Cytidine. Cytidine + Orthophosphate <=> Cytosine + alpha-D-Ribose 1-phosphate (R02296, EC 2.4.2.2). Catalysed by pyrimidine-nucleoside phosphorylase: deoA.
  Cytidine => CMP. ATP + Cytidine <=> ADP + CMP (R00513, EC 2.7.1.48). Catalysed by uridine kinase: udk.
  Cytidine => CMP. UTP + Cytidine <=> UDP + CMP (R00516). Catalysed by uridine kinase: udk.
  CMP <=> CDP. ATP + CMP <=> ADP + CDP (R00512, EC 2.7.4.25). Catalysed by CMP/dCMP kinase: cmk (ESOMN_v1c04590).
  CDP => dCDP. dCDP + Thioredoxin disulfide + H2O <=> Thioredoxin + CDP (R02024, EC 1.17.4.1). Catalysed by ribonucleoside-diphosphate reductase alpha chain: nrdA, nrdE; ribonucleoside-diphosphate reductase beta chain: nrdF.
  dCMP => dUMP. dCMP + H2O <=> dUMP + Ammonia (R01663, EC 3.5.4.12). Catalysed by dCMP deaminase: comEB (ESOMN_v1c02940).
  Deoxycytidine => dCMP. ATP + Deoxycytidine <=> ADP + dCMP (R01666, EC 2.7.1.74). Catalysed by deoxyadenosine/deoxycytidine kinase: ESOMN_v1c03330.
  dCMP <=> dCDP. ATP + dCMP <=> ADP + dCDP (R01665, EC 2.7.4.25). Catalysed by CMP/dCMP kinase: cmk.
  Deoxycytidine => Deoxyuridine. Deoxycytidine + H2O <=> Deoxyuridine + Ammonia (R02485, EC 3.5.4.5). Catalysed by cytidine deaminase: cdd (ESOMN_v1c06320).
  Cytidine => CMP. GTP + Cytidine <=> GDP + CMP (R00517, EC 2.7.1.48). Catalysed by uridine kinase: udk.
  Cytidine => CMP. dATP + Cytidine <=> dADP + CMP (R01548). Catalysed by uridine kinase: udk.
  Cytidine => Uridine. Cytidine + H2O <=> Uridine + Ammonia (R01878, EC 3.5.4.5). Catalysed by cytidine deaminase: cdd.
  Cytidine => CMP. dGTP + Cytidine <=> dGDP + CMP (R02091). Catalysed by uridine kinase: udk.
  Cytidine => CMP. dCTP + Cytidine <=> dCDP + CMP (R02371). Catalysed by uridine kinase: udk.
  Cytidine => CMP. dUTP + Cytidine <=> dUDP + CMP (R02372). Catalysed by uridine kinase: udk.
  2',3'-Cyclic UMP => 3'-UMP. 2',3'-Cyclic UMP + H2O <=> 3'-UMP (R03538, EC 3.1.4.16). Catalysed by 2',3'-cyclic-nucleotide 2'-phosphodiesterase: ESOMN_v1c02330.
  2',3'-Cyclic CMP => 3'-CMP. 2',3'-Cyclic CMP + H2O <=> 3'-CMP (R03929, EC 3.1.4.16). Catalysed by 2',3'-cyclic-nucleotide 2'-phosphodiesterase: ESOMN_v1c02330.

The pathway described above: Pyrimidine metabolism - Williamsoniiplasma somnilux
KEGG pathway esx00240
Class: Metabolism > Nucleotide metabolism
